L-threonine biosynthesis in Psychrobacter piscatorii

Class: Amino-acid biosynthesis. Proteins placed by automatic annotation (unreviewed entries).

Sub-pathway: L-threonine from L-aspartate
Step 1 of 5: aspartate kinase (EC 2.7.2.4). Genes: AS194_00900 (A0A0T6DT00)
  L-aspartate + ATP = 4-phospho-L-aspartate + ADP [RHEA:23776]
Step 2 of 5: aspartate-semialdehyde dehydrogenase (EC 1.2.1.11). Genes: asd (AS194_03795, A0A0T6DVD0)
  L-aspartate 4-semialdehyde + phosphate + NADP(+) = 4-phospho-L-aspartate + NADPH + H(+) [RHEA:24284]
Step 3 of 5: homoserine dehydrogenase (EC 1.1.1.3). Genes: AS194_02960 (A0A0T6DNL8)
  L-homoserine + NAD(+) = L-aspartate 4-semialdehyde + NADH + H(+) [RHEA:15757]
Step 4 of 5: homoserine kinase (EC 2.7.1.39). Genes: thrB (AS194_00065, A0A0T6DUL3)
  L-homoserine + ATP = O-phospho-L-homoserine + ADP + H(+) [RHEA:13985]
